EMBL GEMs Henriciella aquimarina LMG 24711: Putative Transporters
Organism: Henriciella aquimarina LMG 24711
3 reactions and 1 gene.
The model file names no subsystems; reactions are grouped by the subsystem or pathway that their identifiers have in BiGG, VMH, KEGG or MetaCyc, so a group may be only a fragment of its pathway.

- 3-hydroxycinnamic acid [extracellular space] + H+ [extracellular space] ⇌ 3-hydroxycinnamic acid [cytosol] + H+ [cytosol]. 3-hydroxycinnamic acid transport via proton symport, reversible, encoded by WP_084399733.1.
- 3-(3-hydroxy-phenyl)propionate [extracellular space] + H+ [extracellular space] ⇌ 3-(3-hydroxy-phenyl)propionate [cytosol] + H+ [cytosol]. 3-(3-hydroxyphenyl)propionate transport via proton symport, reversible, encoded by WP_084399733.1.
- H+ [extracellular space] + Phenylpropanoate [extracellular space] ⇌ H+ [cytosol] + Phenylpropanoate [cytosol]. 3-phenylpropionate transport via proton symport, reversible, no gene assigned.